MapMan bin: RNA biosynthesis > RNA polymerase I-dependent transcription > TFIf basal transcription factor heterodimer
Species: Solanum tuberosum
Database: MapMan bin assignment (Mercator4 v7, UniTato)
Identifier: 14.2.3
Parent bin: RNA biosynthesis > RNA polymerase I-dependent transcription
Child terms with annotated genes: RNA biosynthesis > RNA polymerase I-dependent transcription > TFIf basal transcription factor heterodimer > small subunit *(NRPA14) (2); RNA biosynthesis > RNA polymerase I-dependent transcription > TFIf basal transcription factor heterodimer > large subunit *(NRPA13) (4)

RNA biosynthesis > RNA polymerase I-dependent transcription > TFIf basal transcription factor heterodimer > small subunit *(NRPA14) (2):
- Soltu.DM.01G005560
- Soltu.DM.09G003180

RNA biosynthesis > RNA polymerase I-dependent transcription > TFIf basal transcription factor heterodimer > large subunit *(NRPA13) (4):
- Soltu.DM.01G019030
- Soltu.DM.01G019050
- Soltu.DM.06G014200
- PGSC0003DMG400002436
